benzoyl-β-D-glucopyranose biosynthesis

Organism: Rosa chinensis
Source: RchinensisCyc enzyme list, placed on PMN pathways by enzyme name (computationally predicted pathway/genome database)

Reactions in order:
1. benzoate + UDP-α-D-glucose => benzoyl-β-D-glucopyranose + UDP (EC 2.4.1; RXN-11660)
   enzyme: UDP-glucose: benzoate glucosyltransferase, encoded by RcHm_v2.0_Chr7g0212611, RcHm_v2.0_Chr2g0084921, RcHm_v2.0_Chr6g0248201, RcHm_v2.0_Chr6g0248251, RcHm_v2.0_Chr6g0248271

Genes (5): RcHm_v2.0_Chr7g0212611, RcHm_v2.0_Chr2g0084921, RcHm_v2.0_Chr6g0248201, RcHm_v2.0_Chr6g0248251, RcHm_v2.0_Chr6g0248271

Identifier: PWY-7468
Synonyms: benzoyl-β-D-glucose biosynthesis
Pathway class: Phenylpropanoid Derivative Biosynthesis
Linked pathways: benzoate -> benzoate biosynthesis I (CoA-dependent, β-oxidative)
Evidence in the reference record: experimental
References: PMID 16995908, 22639586, 21876149, 21443624, 20835386, 10536024, 15148404, 20040536, 23532069, 23258535

Summary (from the reference record of this pathway):
Avenacins are triterpene glucosides which act as phytoalexins and allelopathic agents conferring resistance against soil-borne pathogens and influencing the development of close neighbors [PMID 10536024, 16995908]. The occurrence of the phytoalexic avenacins appears to be restricted to the genus Avena which is an expression of a highly specialized defense biochemistry. In general, triterpenes are valued compounds with a wide range of commercial applications and because of that in the focus of metabolic engineering. One of the major goals is to re-introduce lost traits of resistance into cultivated crops [PMID 22639586]. As a general rule genes in plant biochemical pathways, unlike bacterial biochemical pathways, have been regarded as unlinked. However, the avenacin biosynthesis appears to be carried out by an avenacin biosynthetic gene cluster which implies a high degree of coordination regarding avenacin synthesis, transport and sequestration, all of which must be precisely orchestrated in time and space between different cell organelles and compartments [PMID 21876149, 15148404, 21443624, 20040536]. The formation of benzoyl-β-D-glucopyranose (this pathway) as acyl-donor is critical for the biosynthesis of avenacin A-2 (see avenacin A-2 biosynthesis) and the other benzoate acylated avenacin, i.e. avenacin B-2. It has been demonstrated that the C-21 acylation of the avenacin skeleton is pivotal for the biological activity of this antimicrobial agent [PMID 20835386]. The glucosylation of benzoate is catalyzed by two glucosyltransferases, SAD10 (UGT74H5) and UGT74H6 which are capable to glucosylate both anthranilate and benzoate. SAD10 appears to be included in the avenacin biosynthetic gene cluster but UGT74H6, although catalyzing the same reaction, albeit with lower efficiency, may have other or additional biochemical functions in Avena [PMID 23258535]. Co-expression of three SAD gens, i.e. SAD9 (anthranilate N-methyltransferase), SAD10 (N-methylanthranilate glucosyltransferase) and SAD7 (des-acyl avenacin A acyltransferase) demonstrated that those SAD genes are involved in consecutive steps of the acylation of avenacin and that a loss of any of them resulted in enhanced disease susceptibility of the respective mutant [PMID 23532069].
